Organism: Lysinibacter cavernae. Proteins placed by automatic annotation (unreviewed entries).

Sub-pathway: succinyl-CoA from 2-oxoglutarate (dehydrogenase route)
Step 1 of 1: dihydrolipoyllysine-residue succinyltransferase (EC 2.3.1.61); oxoglutarate dehydrogenase (succinyl-transferring) (EC 1.2.4.2). Genes: FHX76_001567 (A0A7X5R0Z2)
  N(6)-[(R)-dihydrolipoyl]-L-lysyl-[protein] + succinyl-CoA = N(6)-[(R)-S(8)-succinyldihydrolipoyl]-L-lysyl-[protein] + CoA [RHEA:15213]
  N(6)-[(R)-lipoyl]-L-lysyl-[protein] + 2-oxoglutarate + H(+) = N(6)-[(R)-S(8)-succinyldihydrolipoyl]-L-lysyl-[protein] + CO2 [RHEA:12188]

Sub-pathway: succinate from succinyl-CoA (ligase route)
Step 1 of 1: succinate--CoA ligase (ADP-forming) (EC 6.2.1.5); succinate--CoA ligase (GDP-forming) (EC 6.2.1.4). Genes: sucC (FHX76_001724, A0A7X5TST2), sucD (FHX76_001725, A0A7X5TUQ9)
  succinate + ATP + CoA = succinyl-CoA + ADP + phosphate [RHEA:17661]
  GTP + succinate + CoA = succinyl-CoA + GDP + phosphate [RHEA:22120]

Sub-pathway: fumarate from succinate (eukaryal route)
Step 1 of 1: succinate dehydrogenase (EC 1.3.5.1). Genes: FHX76_003089 (A0A7X5R3V3)
  a quinone + succinate = fumarate + a quinol [RHEA:40523]

Sub-pathway: (S)-malate from fumarate
Step 1 of 1: fumarate hydratase (EC 4.2.1.2). Genes: fumC (FHX76_000124, A0A7X5QYG4)
  (S)-malate = fumarate + H2O [RHEA:12460]

Sub-pathway: oxaloacetate from (S)-malate (quinone route)
Step 1 of 1: malate dehydrogenase (quinone) (EC 1.1.5.4). Genes: mqo (FHX76_002145, A0A7X5TU62)
  (S)-malate + a quinone = a quinol + oxaloacetate [RHEA:46012]

Sub-pathway: isocitrate from oxaloacetate
Step 1 of 2: citrate synthase (unknown stereospecificity) (EC 2.3.3.16); citrate (Si)-synthase (EC 2.3.3.1). Genes: FHX76_000199 (A0A7X5QYL4), FHX76_001492 (A0A7X5R0U0)
  oxaloacetate + acetyl-CoA + H2O = citrate + CoA + H(+) [RHEA:16845]
Step 2 of 2: aconitate hydratase (EC 4.2.1.3). Genes: FHX76_000535 (A0A7X5QZJ3)
  citrate = D-threo-isocitrate [RHEA:10336]

Pathway: tricarboxylic acid cycle (carbohydrate metabolism) in Lysinibacter cavernae.
